One subsystem of Path2Models BMID000000140346, a genome-scale metabolic model of Blochmannia floridanus: 13 reactions and 15 genes.
The model assigns no subsystems; reactions are grouped by the KEGG pathway of their KEGG reaction, so a group may be only a fragment of its pathway. Arrows are two-way because the pipeline did not curate directions.

1. L-Glutamate:ammonia ligase (ADP-forming), EC 6.3.1.2
   H(+) + L-glutamine zwitterion + ADP + phosphate <-> NH4(+) + ATP + L-glutamate  (intracellular)
   Genes: Bfl618 or MetaCyc_GHF7_618_MONOMER

2. L-erythro-4-hydroxyglutamate:2-oxoglutarate aminotransferase, EC 2.6.1.1, 2.6.1.23
   2-oxoglutarate + 4-hydroxy-L-glutamate(1-) <-> L-glutamate + D-4-hydroxy-2-oxoglutarate  (intracellular)
   Genes: Bfl422

3. D-Aspartate:2-oxoglutarate aminotransferase, EC 2.6.1.21
   4-hydroxy-L-glutamate(1-) + oxaloacetate <-> D-4-hydroxy-2-oxoglutarate + D-aspartate(1-)  (intracellular)
   Genes: Bfl422

4. L-Glutamine amidohydrolase, EC 1.4.1.13, 1.4.7.1, 3.5.1.2, 3.5.1.38, 4.3.3.6, 6.3.5.4, 6.3.5.5
   H2O + L-glutamine zwitterion <-> NH4(+) + L-glutamate  (intracellular)
   Genes: Bfl618 or MetaCyc_GHF7_122_MONOMER or MetaCyc_GHF7_123_MONOMER

5. L-glutamate:NAD+ oxidoreductase (deaminating), EC 1.4.1.2, 1.4.1.3, 1.4.1.4
   H2O + NAD(+) + L-glutamate <-> H(+) + NADH(2-) + NH4(+) + 2-oxoglutarate  (intracellular)
   Genes: Bfl422

6. L-Glutamate:NADP+ oxidoreductase (deaminating), EC 1.4.1.13, 1.4.1.2, 1.4.1.3, 1.4.1.4
   H2O + NADP(+) + L-glutamate <-> H(+) + NH4(+) + 2-oxoglutarate + NADPH  (intracellular)
   Genes: Bfl422

7. Urea amidohydrolase, EC 3.5.1.5
   2 H(+) + urea + H2O <-> CO(2) + 2 NH4(+)  (intracellular)
   Genes: Bfl523 or Bfl524 or Bfl525 or MetaCyc_GHF7_523_MONOMER or MetaCyc_GHF7_524_MONOMER or MetaCyc_GHF7_525_MONOMER

8. L-arginine carboxy-lyase (agmatine-forming), EC 4.1.1.19
   H(+) + L-argininium(1+) <-> CO(2) + agmatinium(2+)  (intracellular)

9. Agmatine amidinohydrolase, EC 3.5.3.11
   H2O + agmatinium(2+) <-> urea + putrescine  (intracellular)
   Genes: Bfl253 or MetaCyc_GHF7_253_MONOMER

10. ATP:carbamate phosphotransferase, EC 2.7.2.2
   2 H(+) + carbamoyl phosphate(2-) + ADP <-> CO(2) + NH4(+) + ATP  (intracellular)

11. 2-(Nomega-L-arginino)succinate arginine-lyase (fumarate-forming), EC 4.3.2.1
   L-argininium(1+) + fumarate(2-) <-> (N(omega)-L-arginino)succinate(1-)  (intracellular)

12. L-Citrulline:L-aspartate ligase (AMP-forming), EC 6.3.4.5
   H(+) + diphosphate(3-) + AMP + (N(omega)-L-arginino)succinate(1-) <-> L-citrulline zwitterion + ATP + L-aspartate(1-)  (intracellular)

13. Carbamoyl-phosphate:L-ornithine carbamoyltransferase, EC 2.1.3.3
   H(+) + L-citrulline zwitterion + phosphate <-> L-ornithinium(1+) + carbamoyl phosphate(2-)  (intracellular)
   Genes: Bfl032 or MetaCyc_GHF7_32_MONOMER

Subsystem: Arginine and proline metabolism